Hexose metabolism in Marinoscillum furvescens DSM 4134

Class: Carbohydrate metabolism. Proteins placed by automatic annotation (unreviewed entries).

Member: aldose 1-epimerase (EC 5.1.3.3). Genes: C7460_11852 (A0A3D9L0X0), C7460_11821 (A0A3D9L247), C7460_11161 (A0A3D9L4R5)
  alpha-D-glucose = beta-D-glucose [RHEA:10264]
